Photosynthesis > photophosphorylation > photosystem II > photoprotection > non-photochemical quenching (NPQ)
Galdieria sulphuraria, MapMan bin assignment (Mercator4 X4, Ensembl Plants 39)

Identifier: 1.1.1.5.1
Parent bin: Photosynthesis > photophosphorylation > photosystem II > photoprotection
Child terms with annotated genes: Photosynthesis > photophosphorylation > photosystem II > photoprotection > non-photochemical quenching (NPQ) > LhcSR-dependent machinery (8); Photosynthesis > photophosphorylation > photosystem II > photoprotection > non-photochemical quenching (NPQ) > FLAP1 NPQ-regulator protein (2); Photosynthesis > photophosphorylation > photosystem II > photoprotection > non-photochemical quenching (NPQ) > SOQ1 negative NPQ-regulator protein (1)

Photosynthesis > photophosphorylation > photosystem II > photoprotection > non-photochemical quenching (NPQ) > LhcSR-dependent machinery (8):
Gasu_11610, Gasu_11630, Gasu_15230, Gasu_15240, Gasu_29620, Gasu_37550, Gasu_57520, Gasu_64440

Photosynthesis > photophosphorylation > photosystem II > photoprotection > non-photochemical quenching (NPQ) > FLAP1 NPQ-regulator protein (2):
Gasu_01070, Gasu_39180

Photosynthesis > photophosphorylation > photosystem II > photoprotection > non-photochemical quenching (NPQ) > SOQ1 negative NPQ-regulator protein (1):
Gasu_54160
